Pyridoxal 5'-phosphate salvage in Photobacterium andalusiense

Class: Cofactor metabolism. Proteins placed by automatic annotation (unreviewed entries).

Sub-pathway: pyridoxal 5'-phosphate from pyridoxal
Step 1 of 1: pyridoxal kinase (EC 2.7.1.35). Genes: pdxY (PAND9192_02211, A0A1Y6MG32)
  pyridoxal + ATP = pyridoxal 5'-phosphate + ADP + H(+) [RHEA:10224]

Sub-pathway: pyridoxal 5'-phosphate from pyridoxine 5'-phosphate
Step 1 of 1: pyridoxal 5'-phosphate synthase (EC 1.4.3.5). Genes: pdxH (PAND9192_02042, A0A1Y6MHG9)
  pyridoxine 5'-phosphate + O2 = pyridoxal 5'-phosphate + H2O2 [RHEA:15149]
  pyridoxamine 5'-phosphate + O2 + H2O = pyridoxal 5'-phosphate + H2O2 + NH4(+) [RHEA:15817]
